AGORA2 Proteus vulgaris CSUR P1868: Fatty acid oxidation
Organism: Proteus vulgaris CSUR P1868
10 reactions and 6 genes.
Reactions are grouped by the subsystem they have in other AGORA2 strains.

- Acetyl-CoA + Butanoyl-CoA <=> 3-Oxohexanoyl-CoA + Coenzyme A in the cytoplasm. acetyl-CoA C-acyltransferase (butanoyl-CoA) (r) (EC 2.3.1.16), encoded by Proteus_vulgaris_CSUR_P1868__.RAST.CDS.860 or Proteus_vulgaris_CSUR_P1868__.RAST.CDS.1889 or Proteus_vulgaris_CSUR_P1868__.RAST.CDS.1889 or Proteus_vulgaris_CSUR_P1868__.RAST.CDS.860. MetaNetX MNXR343.
- Acetyl-CoA + Hexanoyl-CoA (n-C6:0CoA) <=> 3-Oxooctanoyl-CoA + Coenzyme A in the cytoplasm. acetyl-CoA C-acyltransferase (hexanoyl-CoA) (r) (EC 2.3.1.16), encoded by Proteus_vulgaris_CSUR_P1868__.RAST.CDS.1889 or Proteus_vulgaris_CSUR_P1868__.RAST.CDS.860. MetaNetX MNXR344.
- Acetyl-CoA + Octanoyl-CoA (n-C8:0CoA) <=> 3-Oxodecanoyl-CoA + Coenzyme A in the cytoplasm. acetyl-CoA C-acyltransferase (octanoyl-CoA) (r) (EC 2.3.1.16), encoded by Proteus_vulgaris_CSUR_P1868__.RAST.CDS.1889 or Proteus_vulgaris_CSUR_P1868__.RAST.CDS.860. MetaNetX MNXR345.
- Acetyl-CoA + Decanoyl-CoA (n-C10:0CoA) <=> 3-Oxododecanoyl-CoA + Coenzyme A in the cytoplasm. acetyl-CoA C-acyltransferase (decanoyl-CoA) (r) (EC 2.3.1.16), encoded by Proteus_vulgaris_CSUR_P1868__.RAST.CDS.1889 or Proteus_vulgaris_CSUR_P1868__.RAST.CDS.860. MetaNetX MNXR346.
- Acetyl-CoA + Dodecanoyl-CoA (n-C12:0CoA) <=> 3-Oxotetradecanoyl-CoA + Coenzyme A in the cytoplasm. acetyl-CoA C-acyltransferase (dodecanoyl-CoA) (r) (EC 2.3.1.16), encoded by Proteus_vulgaris_CSUR_P1868__.RAST.CDS.860 or Proteus_vulgaris_CSUR_P1868__.RAST.CDS.1889. MetaNetX MNXR347.
- Acetyl-CoA + Tetradecanoyl-CoA (n-C14:0CoA) <=> 3-oxopalmitoyl-CoA(4-) + Coenzyme A in the cytoplasm. acetyl-CoA C-acyltransferase (tetradecanoyl-CoA) (r) (EC 2.3.1.16), encoded by Proteus_vulgaris_CSUR_P1868__.RAST.CDS.860 or Proteus_vulgaris_CSUR_P1868__.RAST.CDS.1889. MetaNetX MNXR348.
- acyl carrier protein + Acetyl-CoA <=> Acetyl-ACP + Coenzyme A in the cytoplasm. Acetyl Coenzyme A Acp Transacylase (EC 2.3.1.38), encoded by Proteus_vulgaris_CSUR_P1868__.RAST.CDS.2408 and Proteus_vulgaris_CSUR_P1868__.RAST.CDS.2404. MetaNetX MNXR35617.
- gamma-butyrobetainyl-CoA + Nicotinamide adenine dinucleotide <=> crotonobetainyl-CoA + proton + Nicotinamide adenine dinucleotide - reduced in the cytoplasm. Butyrobetainyl-CoA conversion to crotonobetainyl-CoA, no gene assigned.
- L-Carnitine + crotonobetainyl-CoA <=> L-Carnitinyl-CoA + crotonobetaine in the cytoplasm. crotonobetainyl-CoA: carnitine CoA transferase (EC 2.8.3.21), encoded by Proteus_vulgaris_CSUR_P1868__.RAST.CDS.1382. MetaNetX MNXR94174.
- acyl carrier protein + Malonyl-CoA <=> Coenzyme A + Malonyl-[acyl-carrier protein] in the cytoplasm. Malonyl Coenzyme A-Acp Transacylase (EC 2.3.1.85), encoded by Proteus_vulgaris_CSUR_P1868__.RAST.CDS.2407. MetaNetX MNXR35619.

Genes: Proteus_vulgaris_CSUR_P1868__.RAST.CDS.860, Proteus_vulgaris_CSUR_P1868__.RAST.CDS.1889, Proteus_vulgaris_CSUR_P1868__.RAST.CDS.2408, Proteus_vulgaris_CSUR_P1868__.RAST.CDS.2404, Proteus_vulgaris_CSUR_P1868__.RAST.CDS.1382, Proteus_vulgaris_CSUR_P1868__.RAST.CDS.2407